Pathway: Pyruvate metabolism - Thrips palmi (melon thrips)
KEGG pathway tpal00620
Organism: Thrips palmi (melon thrips) (Eukaryotes > Animals > Insects > other Insecta)
The steps and any description are KEGG's general ones. This genome's genes are matched to them by orthology.
Class: Metabolism > Carbohydrate metabolism

[Pyruvate oxidation, pyruvate => acetyl-CoA (module M00307, complete in this genome)]
1. Pyruvate + Thiamin diphosphate => 2-(alpha-Hydroxyethyl)thiamine diphosphate. Pyruvate + Thiamin diphosphate <=> 2-(alpha-Hydroxyethyl)thiamine diphosphate + CO2 (R00014, EC 1.2.4.1). Catalysed by pyruvate dehydrogenase E1 component subunit alpha: 117641513, 117641514; pyruvate dehydrogenase E1 component subunit beta: Pdhb (117651519).
2. 2-(alpha-Hydroxyethyl)thiamine diphosphate + Enzyme N6-(lipoyl)lysine <=> [Dihydrolipoyllysine-residue acetyltransferase] S-acetyldihydrolipoyllysine + Thiamin diphosphate (R03270, EC 1.2.4.1). Catalysed by pyruvate dehydrogenase E1 component subunit alpha: 117641513, 117641514; pyruvate dehydrogenase E1 component subunit beta: Pdhb.
3. [Dihydrolipoyllysine-residue acetyltransferase] S-acetyldihydrolipoyllysine <=> Acetyl-CoA + Enzyme N6-(dihydrolipoyl)lysine. Acetyl-CoA + Enzyme N6-(dihydrolipoyl)lysine <=> CoA + [Dihydrolipoyllysine-residue acetyltransferase] S-acetyldihydrolipoyllysine (R02569, EC 2.3.1.12). Catalysed by pyruvate dehydrogenase E2 component (dihydrolipoyllysine-residue acetyltransferase): muc (117647384), 117647566.
Alternative to steps 1-3: Pyruvate => Acetyl-CoA. Pyruvate + CoA + NAD+ <=> Acetyl-CoA + CO2 + NADH + H+ (R00209, EC 1.2.1.104). Catalysed by pyruvate dehydrogenase E1 component subunit alpha: 117641513, 117641514; pyruvate dehydrogenase E1 component subunit beta: Pdhb; dihydrolipoyl dehydrogenase: 117646925; pyruvate dehydrogenase E2 component (dihydrolipoyllysine-residue acetyltransferase): muc, 117647566.
4. Enzyme N6-(dihydrolipoyl)lysine <=> Enzyme N6-(lipoyl)lysine. Enzyme N6-(dihydrolipoyl)lysine + NAD+ <=> Enzyme N6-(lipoyl)lysine + NADH + H+ (R07618, EC 1.8.1.4). Catalysed by dihydrolipoyl dehydrogenase: 117646925.

[Further reactions]
(S)-Malate <=> Pyruvate + CO2. (S)-Malate + NADP+ <=> Pyruvate + CO2 + NADPH + H+ (R00216, EC 1.1.1.40). Catalysed by malate dehydrogenase (oxaloacetate-decarboxylating)(NADP+): 117646765, 117646810.
Oxaloacetate <=> (S)-Malate. (S)-Malate + NAD+ <=> Oxaloacetate + NADH + H+ (R00342, EC 1.1.1.37). Catalysed by malate dehydrogenase: Mdh1 (117653017); malate dehydrogenase: Mdh2 (117643149).
Phosphoenolpyruvate => Pyruvate. ATP + Pyruvate <=> ADP + Phosphoenolpyruvate (R00200, EC 2.7.1.40). Catalysed by pyruvate kinase: 117649521.
Acetyl phosphate => Acetate. Acetyl phosphate + H2O <=> Acetate + Orthophosphate (R00317, EC 3.6.1.7). Catalysed by acylphosphatase: 117640052, 117649465.
Acetate <=> Acetyl adenylate. ATP + Acetate <=> Diphosphate + Acetyl adenylate (R00316, EC 6.2.1.1). Catalysed by acetyl-CoA synthetase: AcCoAS (117640387).
Acetyl adenylate <=> Acetyl-CoA. Acetyl adenylate + CoA <=> AMP + Acetyl-CoA (R00236, EC 6.2.1.1). Catalysed by acetyl-CoA synthetase: AcCoAS.
Acetyl-CoA => Acetoacetyl-CoA. 2 Acetyl-CoA <=> CoA + Acetoacetyl-CoA (R00238, EC 2.3.1.9). Catalysed by acetyl-CoA C-acetyltransferase: Acat1 (117652455), Acat2 (117652870).
Pyruvate => Oxaloacetate. ATP + Pyruvate + HCO3- <=> ADP + Orthophosphate + Oxaloacetate (R00344, EC 6.4.1.1). Catalysed by pyruvate carboxylase: PCB (117641098).
Acetyl-CoA => Malonyl-CoA. ATP + Acetyl-CoA + HCO3- <=> ADP + Orthophosphate + Malonyl-CoA (R00742, EC 6.4.1.2). Catalysed by acetyl-CoA carboxylase / biotin carboxylase 1: ACC (117641556).
Phosphoenolpyruvate => Pyruvate. Nucleoside triphosphate + Pyruvate <=> NDP + Phosphoenolpyruvate (R02320, EC 2.7.1.40). Catalysed by pyruvate kinase: 117649521.
Oxaloacetate <=> Phosphoenolpyruvate. GTP + Oxaloacetate <=> GDP + Phosphoenolpyruvate + CO2 (R00431, EC 4.1.1.32). Catalysed by phosphoenolpyruvate carboxykinase (GTP): 117639068.
Oxaloacetate <=> Phosphoenolpyruvate. ITP + Oxaloacetate <=> IDP + Phosphoenolpyruvate + CO2 (R00726, EC 4.1.1.32). Catalysed by phosphoenolpyruvate carboxykinase (GTP): 117639068.
(S)-Malate <=> Fumarate. (S)-Malate <=> Fumarate + H2O (R01082, EC 4.2.1.2). Catalysed by fumarate hydratase, class II: 117643682.
(S)-Lactate <=> Pyruvate. (S)-Lactate + NAD+ <=> Pyruvate + NADH + H+ (R00703, EC 1.1.1.27). Catalysed by L-lactate dehydrogenase: 117640077.
Ethanol <=> Acetaldehyde. Ethanol + NADP+ <=> Acetaldehyde + NADPH + H+ (R00746, EC 1.1.1.2). Catalysed by alcohol dehydrogenase (NADP+): 117640162, 117643307, 117643308, 117643309, 117643310, 117643311, 117643535, 117644216, 117645880, 117645902, 117646909.
Acetaldehyde <=> Acetate. Acetaldehyde + NAD+ + H2O <=> Acetate + NADH + H+ (R00710, EC 1.2.1.3). Catalysed by aldehyde dehydrogenase (NAD+): 117643165, 117643275, Aldh (117644841); aldehyde dehydrogenase family 7 member A1: Aldh7A1 (117644889).
Ethanol <=> Acetaldehyde. Ethanol + NAD+ <=> Acetaldehyde + NADH + H+ (R00754, EC 1.1.1.1). Catalysed by S-(hydroxymethyl)glutathione dehydrogenase / alcohol dehydrogenase: 117640277, 117640278, Fdh (117640596).
(R)-S-Lactoylglutathione => (R)-Lactate. (R)-S-Lactoylglutathione + H2O <=> Glutathione + (R)-Lactate (R01736, EC 3.1.2.6). Catalysed by hydroxyacylglutathione hydrolase: tzn (117650109).
(R)-Lactaldehyde <=> Methylglyoxal. (R)-Lactaldehyde + NAD+ <=> Methylglyoxal + NADH + H+ (R02527, EC 1.1.1.79). Catalysed by glyoxylate/hydroxypyruvate reductase: 117644280.
(R)-S-Lactoylglutathione <=> Methylglyoxal. (R)-S-Lactoylglutathione <=> Glutathione + Methylglyoxal (R02530, EC 4.4.1.5). Catalysed by lactoylglutathione lyase: Glo1 (117642510).

[Other genes on the map]
117645209: fumarylacetoacetate hydrolase domain-containing protein 2 [K29029; EC 5.3.2.2]

[Modules complete in this genome]
Pyruvate oxidation, pyruvate => acetyl-CoA (M00307)
